Naphthalene degradation in Herbaspirillum huttiense AU6965 10 3
Subsystem of AGORA2 Herbaspirillum huttiense AU6965 10 3, a genome-scale metabolic model of Herbaspirillum huttiense AU6965 10 3, version 2.01. It holds 3 reactions and 1 gene.
Reactions are grouped by the subsystem they have in other AGORA2 strains.

1. salicylate,NADH:oxygen oxidoreductase, EC 1.14.13.1
   4-Hydroxymethylsalicylate + 2 H+ + NADH + O2 => 4-Hydroxymethylcatechol + CO2 + H2O + NAD+  (cytoplasm)
   Genes: Herbaspirillum_huttiense_AU6965_10_3__.RAST.CDS.334
   MetaNetX MNXR74932

2. salicylate,NADH:oxygen oxidoreductase, EC 1.14.13.1
   2 H+ + m-Cresotic acid + NADH + O2 => 4-Methylcatechol + CO2 + H2O + NAD+  (cytoplasm)
   Genes: Herbaspirillum_huttiense_AU6965_10_3__.RAST.CDS.334
   MetaNetX MNXR60327

3. salicylate,NADH:oxygen oxidoreductase, EC 1.14.13.1
   3-Methylsalicylate + 2 H+ + NADH + O2 => 3-Methylcatechol + CO2 + H2O + NAD+  (cytoplasm)
   Genes: Herbaspirillum_huttiense_AU6965_10_3__.RAST.CDS.334
   MetaNetX MNXR60320